One subsystem of EMBL GEMs Paeniglutamicibacter gangotriensis Lz1y, a genome-scale metabolic model of Paeniglutamicibacter gangotriensis Lz1y: 28 reactions and 28 genes.
The model file names no subsystems; reactions are grouped by the subsystem or pathway that their identifiers have in BiGG, VMH, KEGG or MetaCyc, so a group may be only a fragment of its pathway.

1. Acetylornithine deacetylase, EC 3.5.1.16
   N2-Acetyl-L-ornithine + H2O → Acetate + Ornithine  (cytosol)
   Genes: WP_007271497.1 or WP_007272342.1

2. Ornithine carbamoyltransferase, EC 2.1.3.3
   Carbamoyl phosphate + Ornithine ⇌ L-Citrulline + H+ + Phosphate  (cytosol)
   Genes: WP_007272478.1

3. Argininosuccinate synthase, EC 6.3.4.5
   L-Aspartate + ATP + L-Citrulline → AMP + N(omega)-(L-Arginino)succinate + H+ + Diphosphate  (cytosol)
   Genes: WP_007271674.1

4. Argininosuccinate lyase, EC 4.3.2.1
   N(omega)-(L-Arginino)succinate ⇌ L-Arginine + Fumarate  (cytosol)
   Genes: WP_007271674.1 or WP_007272485.1

5. Arginine decarboxylase, EC 4.1.1.19
   L-Arginine + H+ → Agmatine + CO2  (cytosol)
   Genes: WP_007270496.1

6. Agmatinase, EC 3.5.3.11
   Agmatine + H2O → Putrescine + Urea  (cytosol)

7. Putrescine Transaminase, EC 2.6.1.82
   2-Oxoglutarate + Putrescine → 4-Aminobutanal + L-Glutamate  (cytosol)
   Genes: WP_007272347.1

8. Aminobutyraldehyde dehydrogenase, EC 1.2.1.3
   4-Aminobutanal + H2O + NAD+ → 4-Aminobutanoate + 2 H+ + NADH  (cytosol)
   Genes: WP_007269243.1 or WP_007269714.1 or WP_007269760.1

9. 4-aminobutyrate transaminase, EC 2.6.1.19
   4-Aminobutanoate + 2-Oxoglutarate → L-Glutamate + Succinic semialdehyde  (cytosol)
   Genes: WP_007270718.1 or WP_007270954.1 or WP_007272347.1

10. N-acetylglutamate synthase, EC 2.3.1.1
   Acetyl-CoA + L-Glutamate → N-Acetyl-L-glutamate + CoA + H+  (cytosol)
   Genes: WP_007272475.1 or WP_007272982.1

11. Acetylglutamate kinase, EC 2.7.2.8
   N-Acetyl-L-glutamate + ATP → N-Acetyl-L-glutamyl 5-phosphate + ADP  (cytosol)
   Genes: WP_007272476.1

12. N-acetyl-g-glutamyl-phosphate reductase, EC 1.2.1.38
   N-Acetyl-L-glutamate 5-semialdehyde + NADP+ + Phosphate ⇌ N-Acetyl-L-glutamyl 5-phosphate + H+ + NADPH  (cytosol)
   Genes: WP_007272474.1

13. Acetylornithine transaminase, EC 2.6.1.11
   N2-Acetyl-L-ornithine + 2-Oxoglutarate ⇌ N-Acetyl-L-glutamate 5-semialdehyde + L-Glutamate  (cytosol)
   Genes: WP_007270718.1 or WP_007272477.1

14. N-acetylornithine deacetylase
   N-Acetyl-L-glutamate 5-semialdehyde + H2O → Acetate + L-Glutamate 5-semialdehyde  (cytosol)
   Genes: WP_007271497.1 or WP_007272342.1

15. L-glutamate 5-semialdehyde dehydratase (spontaneous)
   L-Glutamate 5-semialdehyde → 1-Pyrroline-5-carboxylate + H+ + H2O  (cytosol)
   Genes: none (spontaneous)

16. 1-pyrroline-5-carboxylate dehydrogenase, EC 1.5.1.12
   1-Pyrroline-5-carboxylate + 2 H2O + NAD+ → L-Glutamate + H+ + NADH  (cytosol)
   Genes: WP_007271229.1

17. Glutamate 5-kinase, EC 2.7.2.11
   ATP + L-Glutamate → ADP + L-Glutamate 5-phosphate  (cytosol)
   Genes: WP_007272819.1

18. Glutamate-5-semialdehyde dehydrogenase, EC 1.2.1.41
   L-Glutamate 5-phosphate + H+ + NADPH → L-Glutamate 5-semialdehyde + NADP+ + Phosphate  (cytosol)
   Genes: WP_007272820.1

19. Glutamate 5 semialdehyde dehydrogenase, EC 1.2.1.41
   L-Glutamate 5-phosphate + H+ + NADH → L-Glutamate 5-semialdehyde + NAD+ + Phosphate  (cytosol)
   Genes: WP_007272820.1

20. Pyrroline-5-carboxylate reductase, EC 1.5.1.2
   1-Pyrroline-5-carboxylate + 2 H+ + NADPH → NADP+ + L-Proline  (cytosol)
   Genes: WP_007270848.1

21. Proline dehydrogenase, EC 1.5.99.8
   FAD + L-Proline → 1-Pyrroline-5-carboxylate + FADH2 + H+  (cytosol)
   Genes: WP_007271229.1

22. Succinate-semialdehyde dehydrogenase (NAD), EC 1.2.1.24
   H2O + NAD+ + Succinic semialdehyde → 2 H+ + NADH + Succinate  (cytosol)
   Genes: WP_007269474.1 or WP_007269760.1 or WP_007271622.1 or WP_007272345.1

23. Succinate-semialdehyde dehydrogenase (NADP), EC 1.2.1.79
   H2O + NADP+ + Succinic semialdehyde → 2 H+ + NADPH + Succinate  (cytosol)
   Genes: WP_007269760.1 or WP_007270588.1 or WP_007271622.1 or WP_007272345.1

24. L Arginine pyruvate transaminase, EC 2.6.1.84
   L-Arginine + Pyruvate ⇌ L-Alanine + 2-Oxoarginine  (cytosol)

25. Oxoarginine decarboxylase, EC 4.1.1.75
   H+ + 2-Oxoarginine → CO2 + 4-Guanidinobutanal  (cytosol)
   Genes: WP_007271940.1

26. 4 Guanidinobutanoate, EC 1.2.1.54
   H2O + NAD+ + 4-Guanidinobutanal → 2 H+ + NADH + 4 Guanidinobutanoate  (cytosol)

27. 4-Guanidinobutanoate amidinohydrolase, EC 3.5.3.7
   H2O + 4 Guanidinobutanoate → 4-Aminobutanoate + Urea  (cytosol)
   Genes: WP_007271939.1

28. Carbamoyl-phosphate synthase (glutamine-hydrolysing), EC 6.3.5.5
   2 ATP + L-Glutamine + H2O + Bicarbonate → 2 ADP + Carbamoyl phosphate + L-Glutamate + 2 H+ + Phosphate  (cytosol)
   Genes: WP_007272163.1

Genes: WP_007270718.1, WP_007270954.1, WP_007272347.1, WP_007269243.1, WP_007269714.1, WP_007269760.1, WP_007272476.1, WP_007272475.1, WP_007272982.1, WP_007271497.1, WP_007272342.1, WP_007272477.1, WP_007272474.1, WP_007270496.1, WP_007271674.1, WP_007272485.1, WP_007272163.1, WP_007272820.1, WP_007272819.1, WP_007271939.1, WP_007271940.1, WP_007272478.1, WP_007271229.1, WP_007270848.1, WP_007269474.1, WP_007271622.1, WP_007272345.1, WP_007270588.1

Subsystem: Arginine and proline metabolism